Phosphatidylethanolamine biosynthesis in Leeuwenhoekiella polynyae

Class: Phospholipid metabolism. Proteins placed by automatic annotation (unreviewed entries).

Sub-pathway: phosphatidylethanolamine from CDP-diacylglycerol
Step 2 of 2: phosphatidylserine decarboxylase (EC 4.1.1.65). Genes: psd (DSM02_1261, A0A4Q0PET5)
  a 1,2-diacyl-sn-glycero-3-phospho-L-serine + H(+) = a 1,2-diacyl-sn-glycero-3-phosphoethanolamine + CO2 [RHEA:20828]
